AGORA2 Facklamia hominis ACS 120 V Sch10: Citric acid cycle
Organism: Facklamia hominis ACS 120 V Sch10
3 reactions and 1 gene.

1. fumarate reductase (FRD3), EC 1.3.99.1
   2-Demethylmenaquinol 8 + Fumarate → 2-Demethylmenaquinone 8 + Succinate  (cytosol)

2. fumarate reductase (FRD7), EC 1.3.99.1
   Fumarate + Ubiquinol-8 → Ubiquinone-8 + Succinate  (cytosol)

3. Fumarase (FUM), EC 4.2.1.2
   Fumarate + Water ⇌ L-malate  (cytosol)
   Genes: HMPREF9260_RS06890